L-phenylalanine biosynthesis in Algoriphagus boseongensis

Class: Amino-acid biosynthesis. Proteins placed by automatic annotation (unreviewed entries).

Sub-pathway: phenylpyruvate from prephenate
Step 1 of 1: prephenate dehydratase (EC 4.2.1.51). Genes: DFQ04_0181 (A0A4R6T964)
  prephenate + H(+) = 3-phenylpyruvate + CO2 + H2O [RHEA:21648]
